Organism: Homo sapiens
Evidence: text mining, prediction, high-throughput screens or automatic expansion of pathway diagrams; not curated as such by hand

Text-mined or predicted regulation:
- Transcription factors without a cited paper, each regulates transcription of [this gene product]: CEBPA, EGR1, HNF4A, MITF [PAZAR, DoRothEA confidence D]

Intercellular roles and location: transmembrane, transmembrane predicted

Target: FAM87A
Identifier: P0C7U9
Protein name: Protein FAM87A